External stimuli response > gravity > sensing and signalling > signalling protein factor (LAZY)
Ananas comosus, MapMan bin assignment (PLAZA 5.0)

Identifier: 26.3.1.2
Parent bin: External stimuli response > gravity > sensing and signalling

Genes assigned to this bin (3):
- Aco003981
- Aco009490
- Aco018991
